One subsystem of AGORA2 Lachnospiraceae nov ERR2221212, a genome-scale metabolic model of Lachnospiraceae nov ERR2221212, version 2.01: 18 reactions and 4 genes.
Reactions are grouped by the subsystem they have in other AGORA2 strains.

1. Hydrolysis of L-alanyl-L-aspartate, EC 3.4.11.23
   L-alanyl-L-aspartate + Water <-> L-alanine + L-aspartate  (cytoplasm)
   Genes: ERR2221212.contigs.RAST.CDS.4621 or ERR2221212.contigs.RAST.CDS.9 or ERR2221212.contigs.RAST.CDS.3003 or ERR2221212.contigs.RAST.CDS.2849

2. Hydrolysis of L-alanyl-L-glutamine, EC 3.4.11.23
   L-alanyl-L-glutamine + Water <-> L-alanine + L-glutamine  (cytoplasm)
   Genes: ERR2221212.contigs.RAST.CDS.4621 or ERR2221212.contigs.RAST.CDS.9 or ERR2221212.contigs.RAST.CDS.3003 or ERR2221212.contigs.RAST.CDS.2849

3. Hydrolysis of L-alanyl-L-glutamate, EC 3.4.11.23
   L-alanyl-L-glutamate + Water <-> L-alanine + L-glutamate  (cytoplasm)
   Genes: ERR2221212.contigs.RAST.CDS.4621 or ERR2221212.contigs.RAST.CDS.9 or ERR2221212.contigs.RAST.CDS.3003 or ERR2221212.contigs.RAST.CDS.2849

4. Hydrolysis of L-alanylglycine, EC 3.4.11.23
   L-alanylglycine + Water <-> L-alanine + Glycine  (cytoplasm)
   Genes: ERR2221212.contigs.RAST.CDS.4621 or ERR2221212.contigs.RAST.CDS.3003 or ERR2221212.contigs.RAST.CDS.9 or ERR2221212.contigs.RAST.CDS.2849

5. Hydrolysis of L-alanyl-L-histidine, EC 3.4.11.23
   L-alanyl-L-histidine + Water <-> L-alanine + L-histidine  (cytoplasm)
   Genes: ERR2221212.contigs.RAST.CDS.4621 or ERR2221212.contigs.RAST.CDS.3003 or ERR2221212.contigs.RAST.CDS.9 or ERR2221212.contigs.RAST.CDS.2849

6. Hydrolysis of L-alanyl-L-leucine, EC 3.4.11.23
   L-alanyl-L-leucine + Water <-> L-alanine + L-leucine  (cytoplasm)
   Genes: ERR2221212.contigs.RAST.CDS.4621 or ERR2221212.contigs.RAST.CDS.9 or ERR2221212.contigs.RAST.CDS.3003 or ERR2221212.contigs.RAST.CDS.2849

7. Hydrolysis of L-alanyl-L-threonine, EC 3.4.11.23
   L-alanyl-L-threonine + Water <-> L-alanine + L-threonine  (cytoplasm)
   Genes: ERR2221212.contigs.RAST.CDS.4621 or ERR2221212.contigs.RAST.CDS.3003 or ERR2221212.contigs.RAST.CDS.9 or ERR2221212.contigs.RAST.CDS.2849

8. Hydrolysis of L-methionyl-L-alanine, EC 3.4.11.23
   Water + L-methionyl-L-alanine <-> L-alanine + L-methionine  (cytoplasm)
   Genes: ERR2221212.contigs.RAST.CDS.4621 or ERR2221212.contigs.RAST.CDS.9 or ERR2221212.contigs.RAST.CDS.3003 or ERR2221212.contigs.RAST.CDS.2849

9. Hydrolysis of Glycyl-L-methionine, EC 3.4.11.23
   Glycyl-L-methionine + Water <-> Glycine + L-methionine  (cytoplasm)
   Genes: ERR2221212.contigs.RAST.CDS.4621 or ERR2221212.contigs.RAST.CDS.9 or ERR2221212.contigs.RAST.CDS.3003 or ERR2221212.contigs.RAST.CDS.2849

10. Hydrolysis of Glycyl-L-asparagine, EC 3.4.11.23
   Glycyl-L-asparagine + Water <-> L-asparagine + Glycine  (cytoplasm)
   Genes: ERR2221212.contigs.RAST.CDS.4621 or ERR2221212.contigs.RAST.CDS.3003 or ERR2221212.contigs.RAST.CDS.9 or ERR2221212.contigs.RAST.CDS.2849

11. Hydrolysis of Glycyl-L-aspartate, EC 3.4.11.23
   Glycyl-L-aspartate + Water <-> L-aspartate + Glycine  (cytoplasm)
   Genes: ERR2221212.contigs.RAST.CDS.4621 or ERR2221212.contigs.RAST.CDS.9 or ERR2221212.contigs.RAST.CDS.3003 or ERR2221212.contigs.RAST.CDS.2849

12. Hydrolysis of Glycyl-L-glutamine, EC 3.4.11.23
   Glycyl-L-glutamine + Water <-> L-glutamine + Glycine  (cytoplasm)
   Genes: ERR2221212.contigs.RAST.CDS.4621 or ERR2221212.contigs.RAST.CDS.3003 or ERR2221212.contigs.RAST.CDS.9 or ERR2221212.contigs.RAST.CDS.2849

13. Hydrolysis of Glycyl-L-glutamate, EC 3.4.11.23
   Glycyl-L-glutamate + Water <-> L-glutamate + Glycine  (cytoplasm)
   Genes: ERR2221212.contigs.RAST.CDS.4621 or ERR2221212.contigs.RAST.CDS.3003 or ERR2221212.contigs.RAST.CDS.9 or ERR2221212.contigs.RAST.CDS.2849

14. Hydrolysis of Glycylleucine, EC 3.4.11.2
   Glycylleucine + Water <-> Glycine + L-leucine  (cytoplasm)
   Genes: ERR2221212.contigs.RAST.CDS.4621 or ERR2221212.contigs.RAST.CDS.9 or ERR2221212.contigs.RAST.CDS.3003 or ERR2221212.contigs.RAST.CDS.2849

15. Hydrolysis of Glycylphenylalanine, EC 3.4.11.2
   Glycylphenylalanine + Water <-> Glycine + L-phenylalanine  (cytoplasm)
   Genes: ERR2221212.contigs.RAST.CDS.4621 or ERR2221212.contigs.RAST.CDS.3003 or ERR2221212.contigs.RAST.CDS.9 or ERR2221212.contigs.RAST.CDS.2849

16. Hydrolysis of Prolylglycine, EC 3.4.13.18
   Glycylproline + Water <-> Glycine + L-proline  (cytoplasm)
   Genes: ERR2221212.contigs.RAST.CDS.4621 or ERR2221212.contigs.RAST.CDS.9 or ERR2221212.contigs.RAST.CDS.3003 or ERR2221212.contigs.RAST.CDS.2849

17. Hydrolysis of Glycyl-L-tyrosine, EC 3.4.11.23
   Glycyl-L-tyrosine + Water <-> Glycine + L-tyrosine  (cytoplasm)
   Genes: ERR2221212.contigs.RAST.CDS.4621 or ERR2221212.contigs.RAST.CDS.3003 or ERR2221212.contigs.RAST.CDS.9 or ERR2221212.contigs.RAST.CDS.2849

18. Gly-Cys aminopeptidase
   Gly-Cys + Water -> L-cysteine + Glycine  (cytoplasm)
   Genes: ERR2221212.contigs.RAST.CDS.4621 or ERR2221212.contigs.RAST.CDS.9 or ERR2221212.contigs.RAST.CDS.3003 or ERR2221212.contigs.RAST.CDS.2849

Subsystem: Peptide metabolism